A KEGG organism pathway
Organism: Trichormus variabilis (Prokaryotes > Bacteria > Cyanobacteriota > Trichormus)
Derived from the reference map by orthology, which does not show that the pathway is active here.

Reaction sequence 1:
(1) L-Aspartate => Iminoaspartate. L-Aspartate + Oxygen <=> Iminoaspartate + Hydrogen peroxide (R00481, EC 1.4.3.16). Catalysed by L-aspartate oxidase: Ava_0636.
(2) Iminoaspartate => Quinolinate. Quinolinate + 2 H2O + Orthophosphate <=> Iminoaspartate + Glycerone phosphate (R04292, EC 2.5.1.72). Catalysed by quinolinate synthase: Ava_1991.
(3) Quinolinate => Nicotinate D-ribonucleotide. Nicotinate D-ribonucleotide + Diphosphate + CO2 <=> Quinolinate + 5-Phospho-alpha-D-ribose 1-diphosphate (R03348, EC 2.4.2.19). Catalysed by nicotinate-nucleotide pyrophosphorylase (carboxylating): Ava_3136.
(4) Nicotinate D-ribonucleotide <=> Deamino-NAD+. ATP + Nicotinate D-ribonucleotide <=> Diphosphate + Deamino-NAD+ (R03005, EC 2.7.7.18). Catalysed by nicotinate-nucleotide adenylyltransferase: Ava_0415, Ava_2319.
(5) Deamino-NAD+ => NAD+. ATP + Deamino-NAD+ + L-Glutamine + H2O <=> AMP + Diphosphate + NAD+ + L-Glutamate (R00257, EC 6.3.5.1). Catalysed by NAD+ synthase (glutamine-hydrolysing): Ava_0417.

Further reactions:
- Maleic acid <=> Fumarate (R01087, EC 5.2.1.1). Catalysed by maleate isomerase: Ava_4999.
- Succinate semialdehyde => Succinate. Succinate semialdehyde + NAD+ + H2O <=> Succinate + NADH + H+ (R00713, EC 1.2.1.16). Catalysed by succinate-semialdehyde dehydrogenase / glutarate-semialdehyde dehydrogenase: Ava_3534.
- Succinate semialdehyde => Succinate. Succinate semialdehyde + NADP+ + H2O <=> Succinate + NADPH + H+ (R00714, EC 1.2.1.16, 1.2.1.79). Catalysed by succinate-semialdehyde dehydrogenase / glutarate-semialdehyde dehydrogenase: Ava_3534.
- Nicotinate D-ribonucleotide <=> Nicotinate. Nicotinate D-ribonucleotide + Diphosphate + ADP + Orthophosphate <=> Nicotinate + 5-Phospho-alpha-D-ribose 1-diphosphate + ATP + H2O + H+ (R01724, EC 6.3.4.21). Catalysed by nicotinate phosphoribosyltransferase: Ava_0414.
- Nicotinate D-ribonucleotide => Nicotinate D-ribonucleoside. Nicotinate D-ribonucleotide + H2O <=> Nicotinate D-ribonucleoside + Orthophosphate (R03346, EC 3.1.3.5). Catalysed by 5'/3'-nucleotidase: Ava_2116, Ava_3836; 5'-nucleotidase / UDP-sugar diphosphatase: Ava_3996.
- Nicotinamide D-ribonucleotide <=> NAD+. ATP + Nicotinamide D-ribonucleotide <=> Diphosphate + NAD+ (R00137, EC 2.7.7.18). Catalysed by nicotinate-nucleotide adenylyltransferase: Ava_0415, Ava_2319.
- NAD+ => NADP+. ATP + NAD+ <=> ADP + NADP+ (R00104, EC 2.7.1.23). Catalysed by NAD+ kinase: Ava_1921, Ava_2718.
- NAD+ <=> NADP+. NADPH + NAD+ + H+ <=> NADP+ + NADH + H+ (R13176, EC 7.1.1.1). Catalysed by proton-translocating NAD(P)+ transhydrogenase subunit alpha: Ava_3429, Ava_3430; proton-translocating NAD(P)+ transhydrogenase subunit beta: Ava_3428.
- Nicotinamide D-ribonucleotide => Nicotinamide-beta-riboside. Nicotinamide D-ribonucleotide + H2O <=> Nicotinamide-beta-riboside + Orthophosphate (R02323, EC 3.1.3.5). Catalysed by 5'/3'-nucleotidase: Ava_2116, Ava_3836; 5'-nucleotidase / UDP-sugar diphosphatase: Ava_3996.

This pathway is Nicotinate and nicotinamide metabolism - Trichormus variabilis.
KEGG pathway ava00760
Class: Metabolism > Metabolism of cofactors and vitamins

Modules complete in this genome:
- NAD biosynthesis, aspartate => quinolinate => NAD (M00115)
